A KEGG organism pathway
Organism: Candida dubliniensis (Eukaryotes > Fungi > Ascomycetes > Pichiomycetes)
Derived from the reference map by orthology, which does not show that the pathway is active here.

Genes:
- CD36_06140: histone acetyltransferase type B subunit 2, putative [K10752]
- CD36_19970: chromatin assembly factor 1 (CAF1) subunit, putative [K10752]
- CD36_73630: histone acetyltransferase subunit, putative [K10752]
- CD36_35055: ubiquitin-conjugating enzyme, putative [K06689; EC 2.3.2.23]
- CD36_25830: JmjC domain-containing histone demethylase, putative [K10276; EC 1.14.11.27]
- CD36_06920: kinetochore subunit, putative [K03094]
- CD36_24100: deubiquitinating enzyme, putative [K11838; EC 3.4.19.12]
- CD36_52540: beta' regulatory subunit of casein kinase 2, putative [K03115]
- CD36_15280: casein kinase II, regulatory (beta) subunit, putative [K03115]
- CD36_07900: hypothetical protein [K11805]
- CD36_29220: hypothetical protein [K14827]
- CD36_62360: subunit of the COMPASS complex, putative [K14963]
- CD36_86930: histone deacetylase, putative [K06067; EC 3.5.1.98]
- CD36_27810: histone deacetylase, putative [K06067; EC 3.5.1.98]

This pathway is Polycomb repressive complex - Candida dubliniensis.
KEGG pathway cdu03083
Class: Genetic Information Processing > Chromosome
